Acinetobacter baumannii AYP-A2
==============================

Carbohydrate-active enzymes of this genome, by CAZy family (locus or protein name [GenBank protein]).
Taxonomy ID: 470
Lineage: cellular organisms; Bacteria; Pseudomonadati; Pseudomonadota; Gammaproteobacteria; Moraxellales; Moraxellaceae; Acinetobacter; Acinetobacter calcoaceticus/baumannii complex
Glycoside Hydrolases (GH) in 23 proteins; GlycosylTransferases (GT) in 24 proteins; Carbohydrate Esterases (CE) in 4 proteins; Carbohydrate-Binding Modules (CBM) in 6 proteins

GH3
  AYP_000516 [ATU21816.1]
GH23
  AYP_003393 [ATU24636.1]
  AYP_002972 [ATU24236.1]
  AYP_002969 [ATU24233.1]
  AYP_001301 [ATU22582.1]
  AYP_003303 [ATU24551.1]
  AYP_002256 [ATU23529.1]
  AYP_000186 [ATU21498.1]
  AYP_002789 [ATU24055.1]
GH23+CBM50+CBM50+CBM50+CBM50+CBM50+CBM50+CBM50+CBM50
  AYP_001121 [ATU22406.1]
GH24
  AYP_003981 [ATU25205.1]
  AYP_001307 [ATU22588.1]
GH25
  AYP_000195 [ATU21507.1]
GH103
  AYP_003858 [ATU25084.1]
  AYP_002580 [ATU23850.1]
GH108
  AYP_002241 [ATU23514.1]
  AYP_002778 [ATU24044.1]
  AYP_003292 [ATU24540.1]
  AYP_001252 [ATU22533.1]
  AYP_001095 [ATU22380.1]
GHnc
  AYP_002874 [ATU24139.1]
  AYP_002581 [ATU23851.1]
GT2
  AYP_002423 [ATU23696.1]
  AYP_003236 [ATU24490.1]
  AYP_002493 [ATU23766.1]
  AYP_002937 [ATU24202.1]
  AYP_000924 [ATU22209.1]
  AYP_000071 [ATU21390.1]
  AYP_002764 [ATU24030.1]
  AYP_000536 [ATU21836.1]
GT4
  AYP_000454 [ATU21754.1]
  AYP_003235 [ATU24489.1]
  AYP_000518 [ATU21818.1]
GT19
  AYP_001785 [ATU23062.1]
GT20
  AYP_000788 [ATU22079.1]
GT25
  AYP_003233 [ATU24487.1]
GT28
  AYP_003716 [ATU24947.1]
GT30
  AYP_003691 [ATU24922.1]
GT51
  AYP_000976 [ATU22261.1]
  AYP_003568 [ATU24807.1]
  AYP_002545 [ATU23816.1]
GT118
  AYP_000067 [ATU21386.1]
GT119
  AYP_002579 [ATU23849.1]
  AYP_000267 [ATU21579.1]
GTnc
  AYP_000070 [ATU21389.1]
  AYP_000063 [ATU21382.1]
CE4
  AYP_002424 [ATU23697.1]
  AYP_003730 [ATU24961.1]
CE4+GH153
  AYP_000923 [ATU22208.1]
CE11
  AYP_003710 [ATU24941.1]
CBM50
  AYP_003744 [ATU24975.1]
  AYP_000805 [ATU22096.1]
  AYP_003901 [ATU25127.1]
  AYP_000172 [ATU21489.1]
  AYP_002708 [ATU23974.1]